Malonyl-CoA biosynthesis in Azospirillum lipoferum 4B

Class: Lipid metabolism. Proteins placed by automatic annotation (unreviewed entries).

Sub-pathway: malonyl-CoA from acetyl-CoA
Step 1 of 1: biotin carboxylase (EC 6.3.4.14). Genes: accC1 (AZOLI_0970, G7Z4H8)
  N(6)-biotinyl-L-lysyl-[protein] + hydrogencarbonate + ATP = N(6)-carboxybiotinyl-L-lysyl-[protein] + ADP + phosphate + H(+) [RHEA:13501]
Step 1 of 1: acetyl-CoA carboxytransferase (EC 2.1.3.15). Genes: accA (AZOLI_2641, G7Z319), accD (AZOLI_2926, G7Z6N2)
  N(6)-carboxybiotinyl-L-lysyl-[protein] + acetyl-CoA = N(6)-biotinyl-L-lysyl-[protein] + malonyl-CoA [RHEA:54728]
